# Protein modification > phosphorylation > TKL protein kinase superfamily > receptor-like protein kinase (RLCK-II)

Organism: Lonicera japonica
Source: MapMan bin assignment (PLAZA 5.0)

Genes assigned to this bin (2):
- Lj2A59T43
- Lj3A941T102

Identifier: 18.4.1.33
Parent bin: Protein modification > phosphorylation > TKL protein kinase superfamily
